UMP biosynthesis via de novo pathway in Aspergillus hiratsukae

Class: Pyrimidine metabolism. Proteins placed by automatic annotation (unreviewed entries).

Sub-pathway: (S)-dihydroorotate from bicarbonate
Step 2 of 3: aspartate carbamoyltransferase (EC 2.1.3.2); carbamoyl-phosphate synthase (glutamine-hydrolyzing) (EC 6.3.5.5); carbamoyl-phosphate synthase (ammonia) (EC 6.3.4.16); glutaminase (EC 3.5.1.2). Genes: CNMCM5793_000773 (A0A8H6PYL4)
  carbamoyl phosphate + L-aspartate = N-carbamoyl-L-aspartate + phosphate + H(+) [RHEA:20013]
  hydrogencarbonate + L-glutamine + 2 ATP + H2O = carbamoyl phosphate + L-glutamate + 2 ADP + phosphate + 2 H(+) [RHEA:18633]
  hydrogencarbonate + NH4(+) + 2 ATP = carbamoyl phosphate + 2 ADP + phosphate + 2 H(+) [RHEA:18029]
  L-glutamine + H2O = L-glutamate + NH4(+) [RHEA:15889]

Sub-pathway: orotate from (S)-dihydroorotate (quinone route)
Step 1 of 1: dihydroorotate dehydrogenase (quinone) (EC 1.3.5.2). Genes: CNMCM5793_001442 (A0A8H6PBA9)
  (S)-dihydroorotate + a quinone = orotate + a quinol [RHEA:30187]

Sub-pathway: UMP from orotate
Step 1 of 2: orotate phosphoribosyltransferase (EC 2.4.2.10). Genes: CNMCM5793_002232 (A0A8H6PCG0)
  orotidine 5'-phosphate + diphosphate = orotate + 5-phospho-alpha-D-ribose 1-diphosphate [RHEA:10380]
Step 2 of 2: orotidine-5'-phosphate decarboxylase (EC 4.1.1.23). Genes: CNMCM5793_002195 (A0A8H6Q362)
  orotidine 5'-phosphate + H(+) = UMP + CO2 [RHEA:11596]

Not placed at a step:
Other members. Genes: CNMCM5793_003362 (A0A8H6PDX0)
